L-lysine biosynthesis via DAP pathway in Sphingobium wenxiniae LL03

Class: Amino-acid biosynthesis. Proteins placed by automatic annotation (unreviewed entries).

Sub-pathway: (S)-tetrahydrodipicolinate from L-aspartate
Step 1 of 4: aspartate kinase (EC 2.7.2.4). Genes: L485_06645 (T0GRQ0)
  L-aspartate + ATP = 4-phospho-L-aspartate + ADP [RHEA:23776]
Step 2 of 4: aspartate-semialdehyde dehydrogenase (EC 1.2.1.11). Genes: asd (L485_20190, T0GBN8)
  L-aspartate 4-semialdehyde + phosphate + NADP(+) = 4-phospho-L-aspartate + NADPH + H(+) [RHEA:24284]
Step 3 of 4: 4-hydroxy-tetrahydrodipicolinate synthase (EC 4.3.3.7). Genes: dapA (L485_08460, T0GRC3)
  L-aspartate 4-semialdehyde + pyruvate = (2S,4S)-4-hydroxy-2,3,4,5-tetrahydrodipicolinate + H2O + H(+) [RHEA:34171]
Step 4 of 4: 4-hydroxy-tetrahydrodipicolinate reductase (EC 1.17.1.8). Genes: dapB (L485_21280, T0HIL6)
  (S)-2,3,4,5-tetrahydrodipicolinate + NAD(+) + H2O = (2S,4S)-4-hydroxy-2,3,4,5-tetrahydrodipicolinate + NADH + H(+) [RHEA:35323]
  (S)-2,3,4,5-tetrahydrodipicolinate + NADP(+) + H2O = (2S,4S)-4-hydroxy-2,3,4,5-tetrahydrodipicolinate + NADPH + H(+) [RHEA:35331]

Sub-pathway: LL-2,6-diaminopimelate from (S)-tetrahydrodipicolinate (succinylase route)
Step 1 of 3: 2,3,4,5-tetrahydropyridine-2,6-dicarboxylate N-succinyltransferase (EC 2.3.1.117). Genes: dapD (L485_14230, T0GHB5)
  (S)-2,3,4,5-tetrahydrodipicolinate + succinyl-CoA + H2O = (S)-2-succinylamino-6-oxoheptanedioate + CoA [RHEA:17325]
Step 3 of 3: succinyl-diaminopimelate desuccinylase (EC 3.5.1.18). Genes: dapE (L485_06090, T0HW83)
  N-succinyl-(2S,6S)-2,6-diaminopimelate + H2O = (2S,6S)-2,6-diaminopimelate + succinate [RHEA:22608]

Sub-pathway: DL-2,6-diaminopimelate from LL-2,6-diaminopimelate
Step 1 of 1: diaminopimelate epimerase (EC 5.1.1.7). Genes: dapF (L485_06505, T0I0M2)
  (2S,6S)-2,6-diaminopimelate = meso-2,6-diaminopimelate [RHEA:15393]

Sub-pathway: L-lysine from DL-2,6-diaminopimelate
Step 1 of 1: diaminopimelate decarboxylase (EC 4.1.1.20). Genes: lysA (L485_15965, T0HI52)
  meso-2,6-diaminopimelate + H(+) = L-lysine + CO2 [RHEA:15101]
